Pathway: Nicotinate and nicotinamide metabolism - Allosaccharopolyspora coralli
KEGG pathway sace00760
Organism: Allosaccharopolyspora coralli (Prokaryotes > Bacteria > Actinomycetota > Allosaccharopolyspora)
Genes are placed on KEGG's reference pathway by orthology. The organism may not use every step.
Class: Metabolism > Metabolism of cofactors and vitamins

## NAD biosynthesis, aspartate => quinolinate => NAD (module M00115, complete in this genome)
1) L-Aspartate => Iminoaspartate. L-Aspartate + Oxygen <=> Iminoaspartate + Hydrogen peroxide (R00481, EC 1.4.3.16). Catalysed by L-aspartate oxidase: GIY23_16260.
2) Iminoaspartate => Quinolinate. Quinolinate + 2 H2O + Orthophosphate <=> Iminoaspartate + Glycerone phosphate (R04292, EC 2.5.1.72). Catalysed by quinolinate synthase: nadA (GIY23_16265).
3) Quinolinate => Nicotinate D-ribonucleotide. Nicotinate D-ribonucleotide + Diphosphate + CO2 <=> Quinolinate + 5-Phospho-alpha-D-ribose 1-diphosphate (R03348, EC 2.4.2.19). Catalysed by nicotinate-nucleotide pyrophosphorylase (carboxylating): GIY23_16255.
4) Nicotinate D-ribonucleotide <=> Deamino-NAD+. ATP + Nicotinate D-ribonucleotide <=> Diphosphate + Deamino-NAD+ (R03005, EC 2.7.7.18). Catalysed by nicotinate-nucleotide adenylyltransferase: GIY23_06455.
5) Deamino-NAD+ => NAD+. ATP + Deamino-NAD+ + Ammonia <=> AMP + Diphosphate + NAD+ (R00189, EC 6.3.1.5). Catalysed by NAD+ synthase: nadE (GIY23_05875).

## Further reactions
Maleamate => Maleic acid. Maleic acid + Ammonia <=> Maleamate + H2O (R03540, EC 3.5.1.107). Catalysed by maleamate amidohydrolase: GIY23_14765.
Maleic acid <=> Fumarate (R01087, EC 5.2.1.1). Catalysed by maleate isomerase: GIY23_10585.
Succinate semialdehyde => Succinate. Succinate semialdehyde + NAD+ + H2O <=> Succinate + NADH + H+ (R00713, EC 1.2.1.16). Catalysed by succinate-semialdehyde dehydrogenase / glutarate-semialdehyde dehydrogenase: GIY23_10605, GIY23_06005.
Succinate semialdehyde => Succinate. Succinate semialdehyde + NADP+ + H2O <=> Succinate + NADPH + H+ (R00714, EC 1.2.1.16, 1.2.1.79). Catalysed by succinate-semialdehyde dehydrogenase / glutarate-semialdehyde dehydrogenase: GIY23_10605, GIY23_06005.
Nicotinate D-ribonucleotide <=> Nicotinate. Nicotinate D-ribonucleotide + Diphosphate + ADP + Orthophosphate <=> Nicotinate + 5-Phospho-alpha-D-ribose 1-diphosphate + ATP + H2O + H+ (R01724, EC 6.3.4.21). Catalysed by nicotinate phosphoribosyltransferase: GIY23_05315.
Nicotinate D-ribonucleotide => Nicotinate D-ribonucleoside. Nicotinate D-ribonucleotide + H2O <=> Nicotinate D-ribonucleoside + Orthophosphate (R03346, EC 3.1.3.5). Catalysed by 5'-nucleotidase: GIY23_02450.
Nicotinate D-ribonucleoside <=> Nicotinate. Nicotinate D-ribonucleoside + Orthophosphate <=> Nicotinate + alpha-D-Ribose 1-phosphate + H+ (R02295, EC 2.4.2.1). Catalysed by purine-nucleoside phosphorylase: GIY23_19245.
Deamino-NAD+ => Nicotinate D-ribonucleotide. Deamino-NAD+ + H2O <=> AMP + Nicotinate D-ribonucleotide (R03004, EC 3.6.1.22). Catalysed by NAD+ diphosphatase: nudC (GIY23_04730).
Nicotinamide => Nicotinate. Nicotinamide + H2O <=> Nicotinate + Ammonia (R01268, EC 3.5.1.19). Catalysed by nicotinamidase/pyrazinamidase: GIY23_05310.
NAD+ => Nicotinamide D-ribonucleotide. NAD+ + H2O <=> AMP + Nicotinamide D-ribonucleotide (R00103, EC 3.6.1.22). Catalysed by NAD+ diphosphatase: nudC.
Nicotinamide D-ribonucleotide <=> NAD+. ATP + Nicotinamide D-ribonucleotide <=> Diphosphate + NAD+ (R00137, EC 2.7.7.18). Catalysed by nicotinate-nucleotide adenylyltransferase: GIY23_06455.
NAD+ => NADP+. ATP + NAD+ <=> ADP + NADP+ (R00104, EC 2.7.1.23). Catalysed by NAD+ kinase: GIY23_14590.
NAD+ => Nicotinamide. NAD+ + Histone N6-acetyl-L-lysine + H2O <=> Nicotinamide + Histone-L-lysine + O-Acetyl-ADP-ribose + H+ (R10633, EC 2.3.1.286). Catalysed by NAD-dependent protein deacetylase/lipoamidase: GIY23_10425.
NAD+ => Nicotinamide. NAD+ + Protein N6-acetyl-L-lysine + H2O <=> Nicotinamide + Protein lysine + O-Acetyl-ADP-ribose + H+ (R10634, EC 2.3.1.286). Catalysed by NAD-dependent protein deacetylase/lipoamidase: GIY23_10425.
NAD+ <=> NADP+. NADPH + NAD+ + H+ <=> NADP+ + NADH + H+ (R13176, EC 7.1.1.1). Catalysed by proton-translocating NAD(P)+ transhydrogenase subunit alpha: GIY23_15185, GIY23_15190; proton-translocating NAD(P)+ transhydrogenase subunit beta: GIY23_15180.
Nicotinamide D-ribonucleotide => Nicotinate D-ribonucleotide. Nicotinamide D-ribonucleotide + H2O <=> Nicotinate D-ribonucleotide + Ammonia (R02322, EC 3.5.1.42). Catalysed by nicotinamide-nucleotide amidase: GIY23_16580.
Nicotinamide D-ribonucleotide => Nicotinamide-beta-riboside. Nicotinamide D-ribonucleotide + H2O <=> Nicotinamide-beta-riboside + Orthophosphate (R02323, EC 3.1.3.5). Catalysed by 5'-nucleotidase: GIY23_02450.
Nicotinamide-beta-riboside <=> Nicotinamide. Nicotinamide-beta-riboside + Orthophosphate <=> Nicotinamide + alpha-D-Ribose 1-phosphate (R02294, EC 2.4.2.1). Catalysed by purine-nucleoside phosphorylase: GIY23_19245.

## Modules complete in this genome
NAD biosynthesis, aspartate => quinolinate => NAD (M00115)
